# Inositol phosphate metabolism - Roseateles depolymerans
KEGG pathway rdp00562
Organism: Roseateles depolymerans (Prokaryotes > Bacteria > Betaproteobacteria > Roseateles)
Genes are placed on KEGG's reference pathway by orthology. The organism may not use every step.
Class: Metabolism > Carbohydrate metabolism

Reactions:
* 1D-myo-Inositol 3-phosphate => myo-Inositol. 1D-myo-Inositol 3-phosphate + H2O <=> myo-Inositol + Orthophosphate (R01187, EC 3.1.3.25). Catalysed by myo-inositol-1(or 4)-monophosphatase: RD2015_2829.
* 1-Phosphatidyl-D-myo-inositol => Inositol 1-phosphate. 1-Phosphatidyl-D-myo-inositol + H2O <=> Inositol 1-phosphate + 1,2-Diacyl-sn-glycerol (R03332, EC 3.1.4.3). Catalysed by phospholipase C: RD2015_488, RD2015_744.
* Inositol 1-phosphate => myo-Inositol. Inositol 1-phosphate + H2O <=> myo-Inositol + Orthophosphate (R01185, EC 3.1.3.25). Catalysed by myo-inositol-1(or 4)-monophosphatase: RD2015_2829.
* 3-Oxopropanoate => Acetyl-CoA. 3-Oxopropanoate + CoA + NAD+ <=> Acetyl-CoA + CO2 + NADH + H+ (R00705, EC 1.2.1.18, 1.2.1.27). Catalysed by malonate-semialdehyde dehydrogenase (acetylating) / methylmalonate-semialdehyde dehydrogenase: RD2015_209.
* 3-Oxopropanoate => Acetyl-CoA. 3-Oxopropanoate + CoA + NADP+ <=> Acetyl-CoA + CO2 + NADPH + H+ (R00706, EC 1.2.1.18). Catalysed by malonate-semialdehyde dehydrogenase (acetylating) / methylmalonate-semialdehyde dehydrogenase: RD2015_209.
* Glycerone phosphate => D-Glyceraldehyde 3-phosphate. D-Glyceraldehyde 3-phosphate <=> Glycerone phosphate (R01015, EC 5.3.1.1). Catalysed by triosephosphate isomerase (TIM): RD2015_3010.
* myo-Inositol 4-phosphate => myo-Inositol. myo-Inositol 4-phosphate + H2O <=> myo-Inositol + Orthophosphate (R01186, EC 3.1.3.25). Catalysed by myo-inositol-1(or 4)-monophosphatase: RD2015_2829.
* Phytic acid => D-myo-Inositol 1,2,4,5,6-pentakisphosphate. Phytic acid + H2O <=> D-myo-Inositol 1,2,4,5,6-pentakisphosphate + Orthophosphate (R03371, EC 3.1.3.8). Catalysed by 3-phytase: RD2015_336.
